Organism: Capsella grandiflora
Source: CgrandifloraCyc enzyme list, placed on PMN pathways by enzyme name (computationally predicted pathway/genome database)

Reaction steps:
1. L-glutamate + ATP => γ-L-glutamyl 5-phosphate + ADP (EC 2.7.2.11)
   enzyme: glutamate 5-kinase, encoded by Cagra.0003s0028, Cagra.10445s0012, Cagra.1957s0006
2. γ-L-glutamyl 5-phosphate + NADPH + H+ => L-glutamate 5-semialdehyde + phosphate + NADP+ (EC 1.2.1.41)
   enzyme: glutamate-5-semialdehyde dehydrogenase, encoded by Cagra.0003s0028, Cagra.10445s0012, Cagra.1957s0006
3. L-glutamate 5-semialdehyde <=> H+ + H2O + (S)-1-pyrroline-5-carboxylate (spontaneous)
4. (S)-1-pyrroline-5-carboxylate + NAD(P)H + 2 H+ => L-proline + NAD(P)+ (EC 1.5.1.2)
   enzyme: pyrroline-5-carboxylate reductase, encoded by Cagra.1036s0074

Genes (4): Cagra.0003s0028, Cagra.10445s0012, Cagra.1957s0006, Cagra.1036s0074

Pathway name: L-proline biosynthesis I

Identifier: PROSYN-PWY
Pathway class: L-proline Biosynthesis
Linked pathways: L-glutamate -> L-glutamate Biosynthesis
Evidence in the reference record: experimental
